One subsystem of EMBL GEMs Myxococcus fulvus HW 1, a genome-scale metabolic model of Myxococcus fulvus HW 1: 110 reactions and 47 genes.
The model file names no subsystems; reactions are grouped by the subsystem or pathway that their identifiers have in BiGG, VMH, KEGG or MetaCyc, so a group may be only a fragment of its pathway.

1. 3-oxoacyl-[acyl-carrier-protein] reductase (n-C4:0), EC 1.1.1.100
   Acetoacetyl-ACP + H+ + Nicotinamide adenine dinucleotide phosphate - reduced <-> (3R)-3-Hydroxyacyl-[acyl-carrier protein] + Nicotinamide adenine dinucleotide phosphate  (cytosol)
   Genes: WP_013935342.1 or WP_013935910.1 or WP_013936077.1 or WP_013938408.1 or WP_013941333.1

2. 3-hydroxyacyl-[acyl-carrier-protein] dehydratase (n-C4:0), EC 4.2.1.58
   (3R)-3-Hydroxyacyl-[acyl-carrier protein] -> But-2-enoyl-[acyl-carrier protein] + H2O  (cytosol)
   Genes: WP_013941288.1

3. Enoyl-[acyl-carrier-protein] reductase (NADH) (n-C4:0), EC 2.3.1.-
   But-2-enoyl-[acyl-carrier protein] + H+ + Nicotinamide adenine dinucleotide - reduced -> Butyryl-ACP (n-C4:0ACP) + Nicotinamide adenine dinucleotide  (cytosol)
   Genes: WP_013938852.1

4. 3-oxoacyl-[acyl-carrier-protein] synthase (n-C6:0), EC 2.3.1.86
   Butyryl-ACP (n-C4:0ACP) + H+ + Malonyl-[acyl-carrier protein] -> 3-Oxohexanoyl-[acyl-carrier protein] + Acyl carrier protein + CO2  (cytosol)
   Genes: WP_013936606.1 or WP_013938441.1 or WP_043711735.1

5. 3-oxoacyl-[acyl-carrier-protein] reductase (n-C6:0), EC 2.3.1.86
   3-Oxohexanoyl-[acyl-carrier protein] + H+ + Nicotinamide adenine dinucleotide phosphate - reduced <-> (R)-3-Hydroxyhexanoyl-[acyl-carrier protein] + Nicotinamide adenine dinucleotide phosphate  (cytosol)
   Genes: WP_013935342.1 or WP_013935910.1 or WP_013936077.1 or WP_013938408.1 or WP_013941333.1

6. 3-hydroxyacyl-[acyl-carrier-protein] dehydratase (n-C6:0), EC 4.2.1.59
   (R)-3-Hydroxyhexanoyl-[acyl-carrier protein] -> H2O + Trans-Hex-2-enoyl-[acyl-carrier protein]  (cytosol)
   Genes: WP_013941288.1

7. Enoyl-[acyl-carrier-protein] reductase (NADH) (n-C6:0), EC 2.3.1.-
   H+ + Nicotinamide adenine dinucleotide - reduced + Trans-Hex-2-enoyl-[acyl-carrier protein] -> Hexanoyl-ACP (n-C6:0ACP) + Nicotinamide adenine dinucleotide  (cytosol)
   Genes: WP_013938852.1

8. 3-oxoacyl-[acyl-carrier-protein] synthase (n-C8:0), EC 2.3.1.86
   H+ + Hexanoyl-ACP (n-C6:0ACP) + Malonyl-[acyl-carrier protein] -> 3-Oxooctanoyl-[acyl-carrier protein] + Acyl carrier protein + CO2  (cytosol)
   Genes: WP_013936606.1 or WP_013938441.1 or WP_043711735.1

9. 3-oxoacyl-[acyl-carrier-protein] reductase (n-C8:0), EC 2.3.1.86
   3-Oxooctanoyl-[acyl-carrier protein] + H+ + Nicotinamide adenine dinucleotide phosphate - reduced <-> (R)-3-Hydroxyoctanoyl-[acyl-carrier protein] + Nicotinamide adenine dinucleotide phosphate  (cytosol)
   Genes: WP_013935342.1 or WP_013935910.1 or WP_013936077.1 or WP_013938408.1 or WP_013941333.1

10. 3-hydroxyacyl-[acyl-carrier-protein] dehydratase (n-C8:0), EC 4.2.1.59
   (R)-3-Hydroxyoctanoyl-[acyl-carrier protein] -> H2O + Trans-Oct-2-enoyl-[acyl-carrier protein]  (cytosol)
   Genes: WP_013941288.1

11. Enoyl-[acyl-carrier-protein] reductase (NADH) (n-C8:0), EC 2.3.1.-
   H+ + Nicotinamide adenine dinucleotide - reduced + Trans-Oct-2-enoyl-[acyl-carrier protein] -> Nicotinamide adenine dinucleotide + Octanoyl-ACP (n-C8:0ACP)  (cytosol)
   Genes: WP_013938852.1

12. 3-oxoacyl-[acyl-carrier-protein] synthase (n-C10:0), EC 2.3.1.86
   H+ + Malonyl-[acyl-carrier protein] + Octanoyl-ACP (n-C8:0ACP) -> 3-Oxodecanoyl-[acyl-carrier protein] + Acyl carrier protein + CO2  (cytosol)
   Genes: WP_013936606.1 or WP_013938441.1 or WP_043711735.1

13. 3-oxoacyl-[acyl-carrier-protein] reductase (n-C10:0), EC 2.3.1.86
   3-Oxodecanoyl-[acyl-carrier protein] + H+ + Nicotinamide adenine dinucleotide phosphate - reduced <-> (R)-3-Hydroxydecanoyl-[acyl-carrier protein] + Nicotinamide adenine dinucleotide phosphate  (cytosol)
   Genes: WP_013935342.1 or WP_013935910.1 or WP_013936077.1 or WP_013938408.1 or WP_013941333.1

14. 3-hydroxyacyl-[acyl-carrier-protein] dehydratase (n-C10:0), EC 4.2.1.59
   (R)-3-Hydroxydecanoyl-[acyl-carrier protein] -> H2O + Trans-Dec-2-enoyl-[acyl-carrier protein]  (cytosol)
   Genes: WP_013941288.1

15. Enoyl-[acyl-carrier-protein] reductase (NADH) (n-C10:0), EC 2.3.1.-
   H+ + Nicotinamide adenine dinucleotide - reduced + Trans-Dec-2-enoyl-[acyl-carrier protein] -> Decanoyl-ACP (n-C10:0ACP) + Nicotinamide adenine dinucleotide  (cytosol)
   Genes: WP_013938852.1

16. 3-oxoacyl-[acyl-carrier-protein] synthase (n-C12:0), EC 2.3.1.86
   Decanoyl-ACP (n-C10:0ACP) + H+ + Malonyl-[acyl-carrier protein] -> 3-Oxododecanoyl-[acyl-carrier protein] + Acyl carrier protein + CO2  (cytosol)
   Genes: WP_013936606.1 or WP_013938441.1 or WP_043711735.1

17. 3-oxoacyl-[acyl-carrier-protein] reductase (n-C12:0), EC 2.3.1.86
   3-Oxododecanoyl-[acyl-carrier protein] + H+ + Nicotinamide adenine dinucleotide phosphate - reduced <-> (R)-3-Hydroxydodecanoyl-[acyl-carrier protein] + Nicotinamide adenine dinucleotide phosphate  (cytosol)
   Genes: WP_013935342.1 or WP_013935910.1 or WP_013936077.1 or WP_013938408.1 or WP_013941333.1

18. 3-hydroxyacyl-[acyl-carrier-protein] dehydratase (n-C12:0), EC 4.2.1.59
   (R)-3-Hydroxydodecanoyl-[acyl-carrier protein] -> H2O + Trans-Dodec-2-enoyl-[acyl-carrier protein]  (cytosol)
   Genes: WP_013941288.1

19. Enoyl-[acyl-carrier-protein] reductase (NADH) (n-C12:0), EC 2.3.1.-
   H+ + Nicotinamide adenine dinucleotide - reduced + Trans-Dodec-2-enoyl-[acyl-carrier protein] -> Dodecanoyl-ACP (n-C12:0ACP) + Nicotinamide adenine dinucleotide  (cytosol)
   Genes: WP_013938852.1

20. 3-oxoacyl-[acyl-carrier-protein] synthase (n-C14:0), EC 2.3.1.86
   Dodecanoyl-ACP (n-C12:0ACP) + H+ + Malonyl-[acyl-carrier protein] -> 3-Oxotetradecanoyl-[acyl-carrier protein] + Acyl carrier protein + CO2  (cytosol)
   Genes: WP_013936606.1 or WP_013938441.1 or WP_043711735.1

21. 3-oxoacyl-[acyl-carrier-protein] reductase (n-C14:0), EC 2.3.1.86
   3-Oxotetradecanoyl-[acyl-carrier protein] + H+ + Nicotinamide adenine dinucleotide phosphate - reduced <-> (R)-3-Hydroxytetradecanoyl-[acyl-carrier protein] + Nicotinamide adenine dinucleotide phosphate  (cytosol)
   Genes: WP_013935342.1 or WP_013935910.1 or WP_013936077.1 or WP_013938408.1 or WP_013941333.1

22. 3-hydroxyacyl-[acyl-carrier-protein] dehydratase (n-C14:0), EC 4.2.1.59
   (R)-3-Hydroxytetradecanoyl-[acyl-carrier protein] -> H2O + Trans-Tetradec-2-enoyl-[acyl-carrier protein]  (cytosol)
   Genes: WP_013941288.1

23. Enoyl-[acyl-carrier-protein] reductase (NADH) (n-C14:0), EC 2.3.1.-
   H+ + Nicotinamide adenine dinucleotide - reduced + Trans-Tetradec-2-enoyl-[acyl-carrier protein] -> Myristoyl-ACP (n-C14:0ACP) + Nicotinamide adenine dinucleotide  (cytosol)
   Genes: WP_013938852.1

24. 3-oxoacyl-[acyl-carrier-protein] synthase (n-C16:0), EC 2.3.1.86
   H+ + Malonyl-[acyl-carrier protein] + Myristoyl-ACP (n-C14:0ACP) -> 3-Oxohexadecanoyl-[acyl-carrier protein] + Acyl carrier protein + CO2  (cytosol)
   Genes: WP_013936606.1 or WP_013938441.1 or WP_043711735.1

25. 3-oxoacyl-[acyl-carrier-protein] reductase (n-C16:0), EC 2.3.1.86
   3-Oxohexadecanoyl-[acyl-carrier protein] + H+ + Nicotinamide adenine dinucleotide phosphate - reduced <-> R-3-hydroxypalmitoyl-[acyl-carrier protein] + Nicotinamide adenine dinucleotide phosphate  (cytosol)
   Genes: WP_013935342.1 or WP_013935910.1 or WP_013936077.1 or WP_013938408.1 or WP_013941333.1

26. 3-hydroxyacyl-[acyl-carrier-protein] dehydratase (n-C16:0), EC 4.2.1.59
   R-3-hydroxypalmitoyl-[acyl-carrier protein] -> H2O + Trans-Hexadec-2-enoyl-[acyl-carrier protein]  (cytosol)
   Genes: WP_013941288.1

27. Enoyl-[acyl-carrier-protein] reductase (NADH) (n-C16:0), EC 1.3.1.9
   H+ + Nicotinamide adenine dinucleotide - reduced + Trans-Hexadec-2-enoyl-[acyl-carrier protein] -> Nicotinamide adenine dinucleotide + Palmitoyl-ACP (n-C16:0ACP)  (cytosol)
   Genes: WP_013938852.1

28. 3-oxoacyl-[acyl-carrier-protein] synthase (n-C18:0), EC 2.3.1.41
   H+ + Malonyl-[acyl-carrier protein] + Palmitoyl-ACP (n-C16:0ACP) -> 3-Oxooctadecanoyl-[acyl-carrier protein] + Acyl carrier protein + CO2  (cytosol)
   Genes: WP_013936606.1 or WP_013938441.1 or WP_043711735.1

29. 3-oxoacyl-[acyl-carrier-protein] reductase (n-C18:0), EC 1.1.1.100
   3-Oxooctadecanoyl-[acyl-carrier protein] + H+ + Nicotinamide adenine dinucleotide phosphate - reduced <-> (R)-3-Hydroxyoctadecanoyl-[acyl-carrier protein] + Nicotinamide adenine dinucleotide phosphate  (cytosol)
   Genes: WP_013935342.1 or WP_013935910.1 or WP_013936077.1 or WP_013938408.1 or WP_013941333.1

30. 3-hydroxyacyl-[acyl-carrier-protein] dehydratase (n-C18:0), EC 4.2.1.61
   (R)-3-Hydroxyoctadecanoyl-[acyl-carrier protein] -> H2O + Trans-octadec-2-enoyl-[acyl-carrier protein]  (cytosol)
   Genes: WP_013941288.1

31. Enoyl-[acyl-carrier-protein] reductase (NADH) (n-C18:0), EC 1.3.1.9
   H+ + Nicotinamide adenine dinucleotide - reduced + Trans-octadec-2-enoyl-[acyl-carrier protein] -> Nicotinamide adenine dinucleotide + Octadecanoyl-ACP (n-C18:0ACP)  (cytosol)
   Genes: WP_013938852.1

32. Acyl-[acyl-carrier-protein] synthetase (n-C14:0), EC 6.2.1.20
   Acyl carrier protein + ATP + Tetradecanoate (n-C14:0) -> AMP + Myristoyl-ACP (n-C14:0ACP) + Diphosphate  (cytosol)
   Genes: WP_013935334.1

33. Acyl-[acyl-carrier-protein] synthetase  (n-C14:1), EC 6.2.1.20
   Acyl carrier protein + ATP + Tetradecenoate (n-C14:1) -> AMP + Diphosphate + Cis-tetradec-7-enoyl-[acyl-carrier protein] (n-C14:1)  (cytosol)
   Genes: WP_013935334.1

34. 3-oxoacyl-[acyl-carrier-protein] synthase (n-C16:1), EC 2.3.1.41
   H+ + Malonyl-[acyl-carrier protein] + Cis-tetradec-7-enoyl-[acyl-carrier protein] (n-C14:1) -> 3-oxo-cis-palm-9-eoyl-[acyl-carrier protein] + Acyl carrier protein + CO2  (cytosol)
   Genes: WP_013936606.1 or WP_043711735.1

35. 3-oxoacyl-[acyl-carrier-protein] reductase (n-C16:1), EC 1.1.1.100
   3-oxo-cis-palm-9-eoyl-[acyl-carrier protein] + H+ + Nicotinamide adenine dinucleotide phosphate - reduced -> (R)-3-hydroxy-cis-palm-9-eoyl-[acyl-carrier protein] + Nicotinamide adenine dinucleotide phosphate  (cytosol)
   Genes: WP_013935342.1 or WP_013935910.1 or WP_013936077.1 or WP_013938408.1 or WP_013941333.1

36. 3-hydroxyacyl-[acyl-carrier-protein] dehydratase (n-C16:1), EC 4.2.1.61
   (R)-3-hydroxy-cis-palm-9-eoyl-[acyl-carrier protein] -> H2O + Trans-3-cis-9-palmitoleoyl-[acyl-carrier protein]  (cytosol)
   Genes: WP_013941288.1

37. Enoyl-[acyl-carrier-protein] reductase (NADH) (n-C16:1), EC 1.3.1.9
   H+ + Nicotinamide adenine dinucleotide - reduced + Trans-3-cis-9-palmitoleoyl-[acyl-carrier protein] -> Cis-hexadec-9-enoyl-[acyl-carrier protein] (n-C16:1) + Nicotinamide adenine dinucleotide  (cytosol)
   Genes: WP_013938852.1

38. 3-oxoacyl-[acyl-carrier-protein] synthase (n-C18:1), EC 2.3.1.179
   H+ + Cis-hexadec-9-enoyl-[acyl-carrier protein] (n-C16:1) + Malonyl-[acyl-carrier protein] -> 3-oxo-cis-vacc-11-enoyl-[acyl-carrier protein] + Acyl carrier protein + CO2  (cytosol)
   Genes: WP_013936606.1 or WP_013938441.1 or WP_043711735.1

39. 3-oxoacyl-[acyl-carrier-protein] reductase (n-C18:1), EC 1.1.1.100
   3-oxo-cis-vacc-11-enoyl-[acyl-carrier protein] + H+ + Nicotinamide adenine dinucleotide phosphate - reduced -> (R)-3-hydroxy-cis-vacc-11-enoyl-[acyl-carrier protein] + Nicotinamide adenine dinucleotide phosphate  (cytosol)
   Genes: WP_013935342.1 or WP_013935910.1 or WP_013936077.1 or WP_013938408.1 or WP_013941333.1

40. 3-hydroxyacyl-[acyl-carrier-protein] dehydratase (n-C18:1), EC 4.2.1.61
   (R)-3-hydroxy-cis-vacc-11-enoyl-[acyl-carrier protein] -> H2O + Trans-3-cis-11-vacceoyl-[acyl-carrier protein]  (cytosol)
   Genes: WP_013941288.1

41. Enoyl-[acyl-carrier-protein] reductase (NADH) (n-C18:1), EC 1.3.1.9
   H+ + Nicotinamide adenine dinucleotide - reduced + Trans-3-cis-11-vacceoyl-[acyl-carrier protein] -> Nicotinamide adenine dinucleotide + Cis-octadec-11-enoyl-[acyl-carrier protein] (n-C18:1)  (cytosol)
   Genes: WP_013938852.1

42. Acyl-[acyl-carrier-protein] synthetase  (n-C16:0), EC 6.2.1.20
   Acyl carrier protein + ATP + Hexadecanoate (n-C16:0) -> AMP + Palmitoyl-ACP (n-C16:0ACP) + Diphosphate  (cytosol)
   Genes: WP_013935334.1

43. Acyl-[acyl-carrier-protein] synthetase  (n-C16:1)
   Acyl carrier protein + ATP + Hexadecenoate (n-C16:1) -> AMP + Cis-hexadec-9-enoyl-[acyl-carrier protein] (n-C16:1) + Diphosphate  (cytosol)
   Genes: WP_013935334.1

44. Acyl-[acyl-carrier-protein] synthetase  (n-C18:1)
   Acyl carrier protein + ATP + Octadecenoate (n-C18:1) -> AMP + Cis-octadec-11-enoyl-[acyl-carrier protein] (n-C18:1) + Diphosphate  (cytosol)
   Genes: WP_013935334.1

45. Acyl-[acyl-carrier-protein] synthetase  (n-C18:0), EC 6.2.1.20
   Acyl carrier protein + ATP + Octadecanoate (n-C18:0) -> AMP + Octadecanoyl-ACP (n-C18:0ACP) + Diphosphate  (cytosol)
   Genes: WP_013935334.1

46. Acyl-[acyl-carrier-protein] synthetase  (n-C12:0), EC 6.2.1.
   Acyl carrier protein + ATP + Dodecanoate (n-C12:0) -> AMP + Dodecanoyl-ACP (n-C12:0ACP) + Diphosphate  (cytosol)
   Genes: WP_013935334.1

47. Acyl-[acyl-carrier-protein] synthetase  (n-C10:0), EC 6.2.1.20
   Acyl carrier protein + ATP + Decanoate (n-C10:0) -> AMP + Decanoyl-ACP (n-C10:0ACP) + Diphosphate  (cytosol)
   Genes: WP_013935334.1

48. Acyl-[acyl-carrier-protein] synthetase  (n-C8:0), EC 6.2.1.
   Acyl carrier protein + ATP + Octanoate (n-C8:0) -> AMP + Octanoyl-ACP (n-C8:0ACP) + Diphosphate  (cytosol)
   Genes: WP_013935334.1

49. Trans-2-decenoyl-ACP isomerase
   Trans-Dec-2-enoyl-[acyl-carrier protein] <-> Cis-dec-3-enoyl-[acyl-carrier protein] (n-C10:1)  (cytosol)
   Genes: WP_013941288.1

50. 3-oxoacyl-[acyl-carrier-protein] synthase (n-C12:1), EC 2.3.1.41
   Cis-dec-3-enoyl-[acyl-carrier protein] (n-C10:1) + H+ + Malonyl-[acyl-carrier protein] -> 3-oxo-cis-dodec-5-enoyl-[acyl-carrier protein] + Acyl carrier protein + CO2  (cytosol)
   Genes: WP_013936606.1 or WP_043711735.1

51. 3-oxoacyl-[acyl-carrier-protein] reductase (n-C12:1), EC 1.1.1.100
   3-oxo-cis-dodec-5-enoyl-[acyl-carrier protein] + H+ + Nicotinamide adenine dinucleotide phosphate - reduced -> (R)-3-hydroxy-cis-dodec-5-enoyl-[acyl-carrier protein] + Nicotinamide adenine dinucleotide phosphate  (cytosol)
   Genes: WP_013935342.1 or WP_013935910.1 or WP_013936077.1 or WP_013938408.1 or WP_013941333.1

52. 3-hydroxyacyl-[acyl-carrier-protein] dehydratase (n-C12:1), EC 4.2.1.61
   (R)-3-hydroxy-cis-dodec-5-enoyl-[acyl-carrier protein] -> H2O + Trans-3-cis-5-dodecenoyl-[acyl-carrier protein]  (cytosol)
   Genes: WP_013941288.1

53. Enoyl-[acyl-carrier-protein] reductase (NADH) (n-C12:1), EC 1.3.1.9
   H+ + Nicotinamide adenine dinucleotide - reduced + Trans-3-cis-5-dodecenoyl-[acyl-carrier protein] -> Cis-dodec-5-enoyl-[acyl-carrier protein] (n-C12:1) + Nicotinamide adenine dinucleotide  (cytosol)
   Genes: WP_013938852.1

54. 3-oxoacyl-[acyl-carrier-protein] synthase (n-C14:1), EC 2.3.1.41
   Cis-dodec-5-enoyl-[acyl-carrier protein] (n-C12:1) + H+ + Malonyl-[acyl-carrier protein] -> 3-oxo-cis-myristol-7-eoyl-[acyl-carrier protein] + Acyl carrier protein + CO2  (cytosol)
   Genes: WP_013936606.1 or WP_043711735.1

55. 3-oxoacyl-[acyl-carrier-protein] reductase (n-C14:1), EC 1.1.1.100
   3-oxo-cis-myristol-7-eoyl-[acyl-carrier protein] + H+ + Nicotinamide adenine dinucleotide phosphate - reduced -> (R)-3-hydroxy-cis-myristol-7-eoyl-[acyl-carrier protein] + Nicotinamide adenine dinucleotide phosphate  (cytosol)
   Genes: WP_013935342.1 or WP_013935910.1 or WP_013936077.1 or WP_013938408.1 or WP_013941333.1

56. 3-hydroxyacyl-[acyl-carrier-protein] dehydratase (n-C14:1), EC 4.2.1.61
   (R)-3-hydroxy-cis-myristol-7-eoyl-[acyl-carrier protein] -> H2O + Trans-3-cis-7-myristoleoyl-[acyl-carrier protein]  (cytosol)
   Genes: WP_013941288.1

57. Enoyl-[acyl-carrier-protein] reductase (NADH) (n-C14:1), EC 1.3.1.9
   H+ + Nicotinamide adenine dinucleotide - reduced + Trans-3-cis-7-myristoleoyl-[acyl-carrier protein] -> Nicotinamide adenine dinucleotide + Cis-tetradec-7-enoyl-[acyl-carrier protein] (n-C14:1)  (cytosol)
   Genes: WP_013938852.1

58. D-alanine-D-alanine ligase (reversible), EC 6.3.2.4
   2 D-Alanine + ATP <-> ADP + D-Alanyl-D-alanine + H+ + Phosphate  (cytosol)
   Genes: WP_013940712.1 or WP_013942046.1

59. UDP-N-acetylmuramoyl-L-alanyl-D-glutamyl-meso-2,6-diaminopimeloyl-D-alanyl-D-alanine synthetase, EC 6.3.2.10
   D-Alanyl-D-alanine + ATP + UDP-N-acetylmuramoyl-L-alanyl-D-gamma-glutamyl-meso-2,6-diaminopimelate -> ADP + H+ + Phosphate + UDP-N-acetylmuramoyl-L-alanyl-D-glutamyl-meso-2,6-diaminopimeloyl-D-alanyl-D-alanine  (cytosol)
   Genes: WP_043712118.1

60. Phospho-N-acetylmuramoyl-pentapeptide-transferase (meso-2,6-diaminopimelate), EC 2.7.8.13
   Undecaprenyl phosphate + UDP-N-acetylmuramoyl-L-alanyl-D-glutamyl-meso-2,6-diaminopimeloyl-D-alanyl-D-alanine -> Undecaprenyl-diphospho-N-acetylmuramoyl-L-alanyl-D-glutamyl-meso-2,6-diaminopimeloyl-D-alanyl-D-alanine + UMP  (cytosol)
   Genes: WP_013942052.1

61. UDP-N-acetylglucosamine-N-acetylmuramyl-(pentapeptide)pyrophosphoryl-undecaprenol N-acetylglucosamine transferase, EC 2.4.1.227
   UDP-N-acetyl-D-glucosamine + Undecaprenyl-diphospho-N-acetylmuramoyl-L-alanyl-D-glutamyl-meso-2,6-diaminopimeloyl-D-alanyl-D-alanine -> H+ + Undecaprenyl-diphospho-N-acetylmuramoyl-(N-acetylglucosamine)-L-ala-D-glu-meso-2,6-diaminopimeloyl-D-ala-D-ala + UDP  (cytosol)
   Genes: WP_013942049.1

62. Fatty-acid-CoA ligase (decanoate transport via vectoral Co-A coupling)
   ATP [cytosol] + Coenzyme A [cytosol] + Decanoate (n-C10:0) [periplasm] + H+ [periplasm] -> AMP [cytosol] + Decanoyl-CoA (n-C10:0CoA) [cytosol] + H+ [cytosol] + Diphosphate [cytosol]
   Genes: WP_013935282.1 or WP_013936605.1 or WP_013937978.1

63. Fatty-acid-CoA thioesterase (decanoate), EC 3.1.2.2
   Decanoyl-CoA (n-C10:0CoA) + H2O -> Coenzyme A + Decanoate (n-C10:0) + H+  (cytosol)
   Genes: WP_013940452.1

64. Fatty-acid-CoA ligase (dodecanoate transport via vectoral Co-A coupling)
   ATP [cytosol] + Coenzyme A [cytosol] + Dodecanoate (n-C12:0) [periplasm] + H+ [periplasm] -> AMP [cytosol] + Dodecanoyl-CoA (n-C12:0CoA) [cytosol] + H+ [cytosol] + Diphosphate [cytosol]
   Genes: WP_013935282.1 or WP_013936605.1 or WP_013937978.1

65. Fatty-acid-CoA thioesterase (dodecanoate), EC 3.1.2.2
   Dodecanoyl-CoA (n-C12:0CoA) + H2O -> Coenzyme A + Dodecanoate (n-C12:0) + H+  (cytosol)
   Genes: WP_013940452.1

66. Fatty-acid-CoA ligase (tetradecanoate transport via vectoral Co-A coupling)
   ATP [cytosol] + Coenzyme A [cytosol] + H+ [periplasm] + Tetradecanoate (n-C14:0) [periplasm] -> AMP [cytosol] + H+ [cytosol] + Diphosphate [cytosol] + Tetradecanoyl-CoA (n-C14:0CoA) [cytosol]
   Genes: WP_013935282.1 or WP_013936605.1 or WP_013937978.1

67. Fatty-acid-CoA thioesterase (tetradecanoate), EC 3.1.2.2
   H2O + Tetradecanoyl-CoA (n-C14:0CoA) -> Coenzyme A + H+ + Tetradecanoate (n-C14:0)  (cytosol)
   Genes: WP_013937958.1 or WP_013940452.1

68. Fatty-acid-CoA ligase (tetradecenoate transport via vectoral Co-A coupling)
   ATP [cytosol] + Coenzyme A [cytosol] + H+ [periplasm] + Tetradecenoate (n-C14:1) [periplasm] -> AMP [cytosol] + H+ [cytosol] + Diphosphate [cytosol] + Tetradecenoyl-CoA (n-C14:1CoA) [cytosol]
   Genes: WP_013935282.1 or WP_013937978.1

69. Fatty-acid-CoA thioesterase (tetradecenoate)
   H2O + Tetradecenoyl-CoA (n-C14:1CoA) -> Coenzyme A + H+ + Tetradecenoate (n-C14:1)  (cytosol)
   Genes: WP_013940452.1

70. Fatty-acid-CoA ligase (hexadecanoate transport via vectoral Co-A coupling)
   ATP [cytosol] + Coenzyme A [cytosol] + H+ [periplasm] + Hexadecanoate (n-C16:0) [periplasm] -> AMP [cytosol] + H+ [cytosol] + Palmitoyl-CoA (n-C16:0CoA) [cytosol] + Diphosphate [cytosol]
   Genes: WP_013935282.1 or WP_013936605.1 or WP_013937978.1

71. Fatty-acid-CoA thioesterase (hexadecanoate), EC 3.1.2.22
   H2O + Palmitoyl-CoA (n-C16:0CoA) -> Coenzyme A + H+ + Hexadecanoate (n-C16:0)  (cytosol)
   Genes: WP_013937958.1 or WP_013940452.1

72. Fatty-acid-CoA ligase (hexadecenoate transport via vectoral Co-A coupling)
   ATP [cytosol] + Coenzyme A [cytosol] + H+ [periplasm] + Hexadecenoate (n-C16:1) [periplasm] -> AMP [cytosol] + H+ [cytosol] + Hexadecenoyl-CoA (n-C16:1CoA) [cytosol] + Diphosphate [cytosol]
   Genes: WP_013935282.1 or WP_013937978.1

73. Fatty-acid-CoA thioesterase (hexadecenoate)
   H2O + Hexadecenoyl-CoA (n-C16:1CoA) -> Coenzyme A + H+ + Hexadecenoate (n-C16:1)  (cytosol)
   Genes: WP_013937958.1 or WP_013940452.1

74. Fatty-acid-CoA ligase (octadecanoate transport via vectoral Co-A coupling)
   ATP [cytosol] + Coenzyme A [cytosol] + H+ [periplasm] + Octadecanoate (n-C18:0) [periplasm] -> AMP [cytosol] + H+ [cytosol] + Diphosphate [cytosol] + Stearoyl-CoA (n-C18:0CoA) [cytosol]
   Genes: WP_013935282.1 or WP_013937978.1

75. Fatty-acid-CoA thioesterase (octadecanoate), EC 3.1.2.2
   H2O + Stearoyl-CoA (n-C18:0CoA) -> Coenzyme A + H+ + Octadecanoate (n-C18:0)  (cytosol)
   Genes: WP_013940452.1

76. Fatty-acid-CoA ligase (octadecenoate transport via vectoral Co-A coupling)
   ATP [cytosol] + Coenzyme A [cytosol] + H+ [periplasm] + Octadecenoate (n-C18:1) [periplasm] -> AMP [cytosol] + H+ [cytosol] + Octadecenoyl-CoA (n-C18:1CoA) [cytosol] + Diphosphate [cytosol]
   Genes: WP_013935282.1 or WP_013937978.1

77. Fatty-acid-CoA thioesterase (octadecenoate)
   H2O + Octadecenoyl-CoA (n-C18:1CoA) -> Coenzyme A + H+ + Octadecenoate (n-C18:1)  (cytosol)
   Genes: WP_013940452.1

78. Fatty-acid-CoA ligase (hexanoate transport via vectoral Co-A coupling)
   ATP [cytosol] + Coenzyme A [cytosol] + H+ [periplasm] + Hexanoate (n-C6:0) [periplasm] -> AMP [cytosol] + H+ [cytosol] + Hexanoyl-CoA (n-C6:0CoA) [cytosol] + Diphosphate [cytosol]
   Genes: WP_013935282.1 or WP_013936605.1 or WP_013937978.1

79. Fatty-acid-CoA thioesterase (hexanoate)
   H2O + Hexanoyl-CoA (n-C6:0CoA) -> Coenzyme A + H+ + Hexanoate (n-C6:0)  (cytosol)
   Genes: WP_013940452.1

80. Fatty-acid-CoA ligase (octanoate transport via vectoral Co-A coupling)
   ATP [cytosol] + Coenzyme A [cytosol] + H+ [periplasm] + Octanoate (n-C8:0) [periplasm] -> AMP [cytosol] + H+ [cytosol] + Octanoyl-CoA (n-C8:0CoA) [cytosol] + Diphosphate [cytosol]
   Genes: WP_013935282.1 or WP_013936605.1 or WP_013937978.1

81. Fatty-acid-CoA thioesterase (octanoate)
   H2O + Octanoyl-CoA (n-C8:0CoA) -> Coenzyme A + H+ + Octanoate (n-C8:0)  (cytosol)
   Genes: WP_013940452.1

82. Glucosamine-1-phosphate N-acetyltransferase, EC 2.3.1.157
   Acetyl-CoA + D-Glucosamine 1-phosphate -> N-Acetyl-D-glucosamine 1-phosphate + Coenzyme A + H+  (cytosol)
   Genes: WP_013935473.1

83. UDP-N-acetylglucosamine diphosphorylase, EC 2.7.7.23
   N-Acetyl-D-glucosamine 1-phosphate + H+ + UTP -> Diphosphate + UDP-N-acetyl-D-glucosamine  (cytosol)
   Genes: WP_013935473.1

84. UDP-N-acetylglucosamine 1-carboxyvinyltransferase, EC 2.5.1.7
   Phosphoenolpyruvate + UDP-N-acetyl-D-glucosamine -> Phosphate + UDP-N-acetyl-3-O-(1-carboxyvinyl)-D-glucosamine  (cytosol)
   Genes: WP_013941473.1

85. UDP-N-acetylenolpyruvoylglucosamine reductase, EC 1.3.1.98
   H+ + Nicotinamide adenine dinucleotide phosphate - reduced + UDP-N-acetyl-3-O-(1-carboxyvinyl)-D-glucosamine -> Nicotinamide adenine dinucleotide phosphate + UDP-N-acetylmuramate  (cytosol)
   Genes: WP_013942047.1

86. UDP-N-acetylmuramoyl-L-alanine synthetase, EC 6.3.2.8
   L-Alanine + ATP + UDP-N-acetylmuramate -> ADP + H+ + Phosphate + UDP-N-acetylmuramoyl-L-alanine  (cytosol)
   Genes: WP_013942048.1

87. UDP-N-acetylmuramoyl-L-alanyl-D-glutamate synthetase, EC 6.3.2.9
   ATP + D-Glutamate + UDP-N-acetylmuramoyl-L-alanine -> ADP + H+ + Phosphate + UDP-N-acetylmuramoyl-L-alanyl-D-glutamate  (cytosol)
   Genes: WP_013942051.1

88. UDP-N-acetylmuramoyl-L-alanyl-D-glutamyl-meso-2,6-diaminopimelate synthetase, EC 6.3.2.13
   Meso-2,6-Diaminoheptanedioate + ATP + UDP-N-acetylmuramoyl-L-alanyl-D-glutamate -> ADP + H+ + Phosphate + UDP-N-acetylmuramoyl-L-alanyl-D-gamma-glutamyl-meso-2,6-diaminopimelate  (cytosol)
   Genes: WP_013942054.1

89. Alpha-D-glucose cytidylyltransferase, EC 2.7.7.33
   CTP + D-Glucose 1-phosphate + H+ <-> Diphosphate + CDP-glucose  (cytosol)

90. CDP glucose 4 6 dehydratase, EC 4.2.1.45
   CDP-glucose -> H2O + CDP-4-dehydro-6-deoxy-D-glucose  (cytosol)

91. CDP 4 dehydro 6 deoxyglucose reductase
   H+ + Nicotinamide adenine dinucleotide - reduced + CDP-4-dehydro-6-deoxy-D-glucose -> H2O + Nicotinamide adenine dinucleotide + CDP-4-dehydro-3-6-dideoxy-D-glucose  (cytosol)

92. CDP abequose synthase
   H+ + Nicotinamide adenine dinucleotide - reduced + CDP-4-dehydro-3-6-dideoxy-D-glucose -> Nicotinamide adenine dinucleotide + CDP-abequose  (cytosol)

93. Abequosyl transferase
   CDP-abequose + Undecaprenyl diphosphate galactose-rhamnose-mannose -> CDP + H+ + Undecaprenyl diphosphate galactose-rhamnose-mannose-abequose  (cytosol)

94. O-antigen Acetyl-Transferase
   Acetyl-CoA + Undecaprenyl diphosphate galactose-rhamnose-mannose-abequose -> Coenzyme A + Undecaprenyl diphosphate galactose-rhamnose-mannose-abequose-acetyl  (cytosol)

95. Glucose-1-phosphate thymidylyltransferase, EC 2.7.7.24
   DTTP + D-Glucose 1-phosphate + H+ -> DTDPglucose + Diphosphate  (cytosol)
   Genes: WP_013941176.1 or WP_013941189.1

96. DTDPglucose 4,6-dehydratase, EC 4.2.1.46
   DTDPglucose -> DTDP-4-dehydro-6-deoxy-D-glucose + H2O  (cytosol)
   Genes: WP_013935213.1 or WP_013939792.1 or WP_013941178.1 or WP_013941188.1

97. DTDP-4-dehydrorhamnose 3,5-epimerase, EC 5.1.3.13
   DTDP-4-dehydro-6-deoxy-D-glucose -> DTDP-4-dehydro-6-deoxy-L-mannose  (cytosol)
   Genes: WP_013941175.1

98. DTDP-4-dehydrorhamnose reductase, EC 1.1.1.133
   DTDP-4-dehydro-6-deoxy-L-mannose + H+ + Nicotinamide adenine dinucleotide phosphate - reduced -> DTDP-L-rhamnose + Nicotinamide adenine dinucleotide phosphate  (cytosol)
   Genes: WP_013941177.1

99. Rhamnosyl transferase
   DTDP-L-rhamnose + Undecaprenyl diphosphate galactose -> DTDP + H+ + Undecaprenyl diphosphate galactose-rhamnose  (cytosol)

100. Mannosyl transferase
   GDP-D-mannose + Undecaprenyl diphosphate galactose-rhamnose -> GDP + H+ + Undecaprenyl diphosphate galactose-rhamnose-mannose  (cytosol)

101. UTP-glucose-1-phosphate uridylyltransferase (irreversible), EC 2.7.7.9
   D-Glucose 1-phosphate + H+ + UTP -> Diphosphate + UDPglucose  (cytosol)
   Genes: WP_013935426.1

102. UDPglucose 6-dehydrogenase, EC 1.1.1.22
   H2O + 2 Nicotinamide adenine dinucleotide + UDPglucose -> 3 H+ + 2 Nicotinamide adenine dinucleotide - reduced + UDP-D-glucuronate  (cytosol)
   Genes: WP_013935773.1 or WP_013939267.1

103. Glutamine-fructose-6-phosphate transaminase, EC 2.6.1.16
   D-Fructose 6-phosphate + L-Glutamine -> D-Glucosamine 6-phosphate + L-Glutamate  (cytosol)
   Genes: WP_013935472.1

104. Phosphoglucosamine mutase, EC 5.4.2.10
   D-Glucosamine 1-phosphate <-> D-Glucosamine 6-phosphate  (cytosol)
   Genes: WP_013941451.1 or WP_043711576.1

105. Glutamate racemase, EC 5.1.1.3
   D-Glutamate <-> L-Glutamate  (cytosol)
   Genes: WP_013942194.1

106. Mannose-1-phosphate guanylyltransferase (GDP), EC 2.7.7.22
   GDP + H+ + D-Mannose 1-phosphate -> GDP-D-mannose + Phosphate  (cytosol)
   Genes: WP_013937864.1 or WP_013940101.1

107. GDP-mannose mannosyl hydrolase
   GDP-D-mannose + H2O -> GDP + H+ + D-Mannose  (cytosol)

108. Myo-inositol 1-phosphatase, EC 3.1.3.25
   H2O + 1D-myo-Inositol 1-phosphate -> Myo-Inositol + Phosphate  (cytosol)
   Genes: WP_013938526.1 or WP_013940829.1

109. Undecaprenyl-diphosphatase
   H2O + Undecaprenyl diphosphate -> H+ + Phosphate + Undecaprenyl phosphate  (cytosol)
   Genes: WP_013937843.1

110. Undecaprenol-phosphate galactosephosphotransferase
   2 H+ + Undecaprenyl phosphate + UDPgalactose -> UMP + Undecaprenyl diphosphate galactose  (cytosol)

Subsystem: Cell Envelope Biosynthesis